# Chromatin organisation > post-translational histone modification > histone deacetylation > HD2 histone deacetylase

Organism: Brassica napus
Source: MapMan bin assignment (PLAZA 5.0)

Genes assigned to this bin (18):
- A03p10810
- A10p32360
- C02p11090
- C02p11070
- C02p11120
- BNapus_Darmor_BZH_scaffold_38p00500
- BNapus_Darmor_BZH_scaffold_38p00470
- C02p11140
- C03p12430
- C04p57000
- C09p53920
- A04p21170
- BNapus_Darmor_BZH_scaffold_38p00490
- C01p34240
- C09p73180
- BNapus_Darmor_BZH_scaffold_38p00520
- C03p12440
- A10p18270

Identifier: 12.3.2.2
Parent bin: Chromatin organisation > post-translational histone modification > histone deacetylation
